Lipid IV(A) biosynthesis in Acidisphaera rubrifaciens HS-AP3

Class: Glycolipid biosynthesis. Proteins placed by automatic annotation (unreviewed entries).

Sub-pathway: lipid IV(A) from (3R)-3-hydroxytetradecanoyl-[acyl-carrier-protein] and UDP-N-acetyl-alpha-D-glucosamine
Step 1 of 6: acyl-[acyl-carrier-protein]--UDP-N-acetylglucosamine O-acyltransferase (EC 2.3.1.129). Genes: lpxA (Asru_0442_03, A0A0D6P980)
  a (3R)-hydroxyacyl-[ACP] + UDP-N-acetyl-alpha-D-glucosamine = a UDP-3-O-[(3R)-3-hydroxyacyl]-N-acetyl-alpha-D-glucosamine + holo-[ACP] [RHEA:67812]
Step 2 of 6: UDP-3-O-acyl-N-acetylglucosamine deacetylase (EC 3.5.1.108). Genes: lpxC (Asru_0859_02, A0A0D6P9U7)
  a UDP-3-O-[(3R)-3-hydroxyacyl]-N-acetyl-alpha-D-glucosamine + H2O = a UDP-3-O-[(3R)-3-hydroxyacyl]-alpha-D-glucosamine + acetate [RHEA:67816]
